FAD biosynthesis in Sesamum indicum

Class: Cofactor biosynthesis. Proteins placed by automatic annotation (unreviewed entries).

Other members. Genes: LOC105159794 (A0A6I9SY56)
